Pathway: hydroflumethiazide pharmacodynamics pathway
Species: Ictidomys tridecemlineatus
Database: Rat Genome Database Pathway Ontology annotations
Description: The pathway of hydroflumethiazide-target interaction and of the biochemical or physiological responses to drug. The drug reduces sodium reabsorption in the distal convoluted tubule of kidney nephron. Genetic variations can cause differences in the response of the organism to the drug.
Identifier: PW:0002379
Parent terms: is a hydroflumethiazide drug pathway
Evidence codes: ISO sequence orthology

Genes annotated directly: ISO from SMPDB (33):
Aqp1 Aqp2 Aqp3 Atp1a1 Atp1a3 Atp1b1 Atp1b2 Atp1b3 Atp1b4 Fxyd2 LOC101966280 LOC101966570 Nr3c2 Scnn1a Scnn1b Scnn1d Scnn1g Slc12a1 Slc12a3 Slc12a6 Slc14a2 Slc1a1 Slc22a2 Slc22a6 Slc38a4
Slc3a1 Slc3a2 Slc6a20 Slc7a5 Slc7a6 Slc7a7 Slc7a8 Slc7a9
